One subsystem of Gut microbiome atlas model msp_0549, a genome-scale metabolic model of unclassified Prevotella (metagenomic species pangenome msp_0549): 4 reactions.
The model file names no subsystems; reactions are grouped by the subsystem or pathway that their identifiers have in BiGG, VMH, KEGG or MetaCyc, so a group may be only a fragment of its pathway.

1. Benzoyl phosphate phosphohydrolase, EC 3.6.1.7
   H2O + Benzoyl phosphate → Phosphate + 2 H+ + Benzoate  (cytosol)

2. Nitrile aminohydrolase, EC 3.5.5.1
   2 H2O + Cyanobenzene ⇌ NH3 + Benzoate  (cytosol)

3. 4-Nitrophenyl phosphate phosphohydrolase, EC 3.1.3.1, 3.1.3.2, 3.1.3.41
   H2O + 4-Nitrophenyl phosphate → Phosphate + H+ + PNP  (cytosol)

4. Acylamide aminohydrolase, EC 3.5.1.4
   H2O + Benzamide → NH3 + Benzoate  (cytosol)

Subsystem: Aminobenzoate degradation